Nucleotide Salvage Pathway in Acholeplasma granularum ATCC 19168
Subsystem of EMBL GEMs Acholeplasma granularum ATCC 19168, a genome-scale metabolic model of Acholeplasma granularum ATCC 19168. It holds 55 reactions and 34 genes.
The model file names no subsystems; reactions are grouped by the subsystem or pathway that their identifiers have in BiGG, VMH, KEGG or MetaCyc, so a group may be only a fragment of its pathway.

- AMP + ATP <-> 2 ADP in the cytosol. Adenylate kinase (EC 2.7.4.3), encoded by WP_025725591.1.
- AMP + GTP <-> ADP + GDP in the cytosol. Adentylate kinase (GTP) (EC 2.7.4.4), encoded by WP_025725591.1.
- AMP + ITP <-> ADP + IDP in the cytosol. Adentylate kinase (ITP), encoded by WP_025725591.1.
- ATP -> CAMP + Diphosphate in the cytosol. Adenylate cyclase (EC 4.6.1.1), no gene assigned.
- CAMP + H2O -> AMP + H+ in the cytosol. 3',5'-cyclic-nucleotide phosphodiesterase (EC 3.1.4.53), encoded by WP_025724592.1 or WP_025725344.1.
- Cytidine + H+ + H2O -> Ammonium + Uridine in the cytosol. Cytidine deaminase (EC 3.5.4.5), encoded by WP_025725203.1.
- Phosphate + Uridine <-> Alpha-D-Ribose 1-phosphate + Uracil in the cytosol. Pyrimidine-nucleoside phosphorylase (uracil) (EC 2.4.2.3), encoded by WP_025724797.1.
- Adenosine + Phosphate <-> Adenine + Alpha-D-Ribose 1-phosphate in the cytosol. Purine-nucleoside phosphorylase (Adenosine) (EC 2.4.2.1), encoded by WP_025724782.1.
- Adenine + 5-Phospho-alpha-D-ribose 1-diphosphate -> AMP + Diphosphate in the cytosol. Adenine phosphoribosyltransferase (EC 2.4.2.8), encoded by WP_025724677.1.
- Deoxyadenosine + Phosphate <-> 2-Deoxy-D-ribose 1-phosphate + Adenine in the cytosol. Purine-nucleoside phosphorylase (Deoxyadenosine) (EC 2.4.2.1), encoded by WP_025724782.1.
- Deoxyuridine + Phosphate <-> 2-Deoxy-D-ribose 1-phosphate + Uracil in the cytosol. Deoxyuridine phosphorylase (EC 2.4.2.4), encoded by WP_025724782.1 or WP_025724797.1.
- Phosphate + Thymidine <-> 2-Deoxy-D-ribose 1-phosphate + Thymine in the cytosol. Thymidine phosphorylase (EC 2.4.2.4), encoded by WP_025724797.1.
- 5-Phospho-alpha-D-ribose 1-diphosphate + Uracil -> Diphosphate + UMP in the cytosol. Uracil phosphoribosyltransferase (EC 2.4.2.9), encoded by WP_025725086.1.
- ATP + UMP <-> ADP + UDP in the cytosol. UMP kinase (EC 2.7.4.4), encoded by WP_025724634.1 or WP_025725482.1.
- ATP + Uridine -> ADP + H+ + UMP in the cytosol. Uridine kinase  ATPUridine (EC 2.7.1.48), encoded by WP_025724399.1 or WP_025724571.1.
- GTP + Uridine -> GDP + H+ + UMP in the cytosol. Uridine kinase (GTP:Uridine) (EC 2.7.1.48), encoded by WP_025724399.1 or WP_025724571.1.
- ATP + Cytidine -> ADP + CMP + H+ in the cytosol. ATP:cytidine 5'-phosphotransferase (EC 2.7.1.48), encoded by WP_025724399.1.
- Cytidine + GTP -> CMP + GDP + H+ in the cytosol. Cytidine kinase (GTP) (EC 2.7.1.48), encoded by WP_025724399.1 or WP_025724571.1.
- ATP + CMP <-> ADP + CDP in the cytosol. Cytidylate kinase (CMP) (EC 2.7.4.25), encoded by WP_025724634.1.
- CDP + Reduced thioredoxin -> DCDP + H2O + Oxidized thioredoxin in the cytosol. Ribonucleoside-diphosphate reductase (CDP) (EC 1.17.4.1), encoded by WP_025725603.1 or (WP_025725527.1 and WP_035357607.1 and WP_051457544.1).
- ATP + DCMP <-> ADP + DCDP in the cytosol. Cytidylate kinase (dCMP) (EC 2.7.4.25), encoded by WP_025724634.1.
- ATP + DAMP <-> ADP + DADP in the cytosol. Deoxyadenylate kinase (EC 2.7.4.3), encoded by WP_025725591.1.
- 2 GTP -> 2 Diphosphate + Cyclic diguanosine monophosphate in the cytosol. Diguanylate cyclase, encoded by WP_025724364.1 or WP_025724407.1 or WP_025724592.1 or WP_025724755.1 or WP_025725002.1 or WP_025725063.1 or WP_084027102.1.
- ATP + Deoxyuridine -> ADP + DUMP + H+ in the cytosol. Deoxyuridine kinase (ATP:Deoxyuridine) (EC 2.7.1.21), encoded by WP_025725054.1.
- DUMP + 5,10-Methylenetetrahydrofolate -> 7,8-Dihydrofolate + DTMP in the cytosol. Thymidylate synthase (EC 2.1.1.45), encoded by WP_025724788.1.
- ATP + DTMP <-> ADP + DTDP in the cytosol. DTMP kinase (EC 2.7.4.9), encoded by WP_025725608.1.
- ATP + DTDP <-> ADP + DTTP in the cytosol. Nucleoside-diphosphate kinase (ATP:dTDP) (EC 2.7.4.6), no gene assigned.
- ATP + DUMP <-> ADP + DUDP in the cytosol. Uridylate kinase (dUMP) (EC 2.7.4.9), encoded by WP_025724634.1 or WP_025725482.1 or WP_025725608.1.
- ATP + DUDP <-> ADP + DUTP in the cytosol. Nucleoside-diphosphate kinase (ATP:dUDP) (EC 2.7.4.6), no gene assigned.
- DUTP + H2O -> DUMP + H+ + Diphosphate in the cytosol. DUTP diphosphatase (EC 3.6.1.23), encoded by WP_025725478.1.
- GTP + H+ + H2O -> Ammonium + XTP in the cytosol. GTP amine hydrolysis (spontaneous), spontaneous (no gene).
- H2O + XTP -> H+ + Diphosphate + Xanthosine 5'-phosphate in the cytosol. Nucleoside triphosphate pyrophosphorylase (xtp) (EC 3.6.1.66), encoded by WP_025724641.1.
- Guanine + 5-Phospho-alpha-D-ribose 1-diphosphate -> GMP + Diphosphate in the cytosol. Guanine phosphoribosyltransferase (EC 2.4.2.8), encoded by WP_025724677.1 or WP_025724950.1.
- ATP + GMP <-> ADP + GDP in the cytosol. Guanylate kinase (GMP:ATP) (EC 2.7.4.8), encoded by WP_025725172.1.
- Hypoxanthine + 5-Phospho-alpha-D-ribose 1-diphosphate -> IMP + Diphosphate in the cytosol. Hypoxanthine phosphoribosyltransferase (Hypoxanthine) (EC 2.4.2.8), encoded by WP_025724950.1.
- H2O + 5-Phosphoguanylyl(3->5)guanosine -> 2 GMP + H+ in the cytosol. Linear diguanylate phosphodiesterase, no gene assigned.
- ATP + UDP <-> ADP + UTP in the cytosol. Nucleoside-diphosphate kinase (ATP:UDP) (EC 2.7.4.6), no gene assigned.
- Reduced thioredoxin + UTP -> DUTP + H2O + Oxidized thioredoxin in the cytosol. Ribonucleoside triphosphate reductase  UTP (EC 1.17.4.2), encoded by WP_025725525.1 or WP_035357035.1.
- ATP + H+ + Nicotinate D-ribonucleotide <-> Deamino-NAD+ + Diphosphate in the cytosol. Nicotinate-nucleotide adenylyltransferase (EC 2.7.7.18), encoded by WP_025724848.1.
- DAMP + H2O -> Deoxyadenosine + Phosphate in the cytosol. 5'-nucleotidase (dAMP) (EC 3.1.3.89), no gene assigned.
- AMP + H2O -> Adenosine + Phosphate in the cytosol. 5'-nucleotidase (AMP) (EC 3.1.3.5), no gene assigned.
- Adenosine + ATP -> ADP + AMP + H+ in the cytosol. Adenosine kinase (EC 2.7.1.74), encoded by WP_025724581.1 or WP_025725591.1.
- H2O + ITP -> H+ + IDP + Phosphate in the cytosol. Nucleoside-triphosphatase (ITP) (EC 3.6.1.5), encoded by WP_025725131.1.
- GTP + H2O -> GDP + H+ + Phosphate in the cytosol. Nucleoside-triphosphatase (GTP) (EC 3.6.5.6), encoded by WP_025725131.1.
- CTP + H2O -> CDP + H+ + Phosphate in the cytosol. Nucleoside-triphosphatase (CTP) (EC 3.6.1.5), encoded by WP_025725131.1.
- ADP + Reduced thioredoxin -> DADP + H2O + Oxidized thioredoxin in the cytosol. Ribonucleoside-diphosphate reductase (ADP) (EC 1.17.4.1), encoded by WP_025725603.1 or (WP_025725527.1 and WP_035357607.1 and WP_051457544.1).
- GDP + Reduced thioredoxin -> DGDP + H2O + Oxidized thioredoxin in the cytosol. Ribonucleoside-diphosphate reductase (GDP) (EC 1.17.4.1), encoded by WP_025725603.1 or (WP_025725527.1 and WP_035357607.1 and WP_051457544.1).
- ATP + DGMP <-> ADP + DGDP in the cytosol. Deoxyguanylate kinase (dGMP:ATP) (EC 2.7.4.8), encoded by WP_025725172.1.
- ATP + DGDP <-> ADP + DGTP in the cytosol. Nucleoside-diphosphate kinase (ATP:dGDP) (EC 2.7.4.6), no gene assigned.
- DGTP + H2O -> DGMP + H+ + Diphosphate in the cytosol. Nucleoside triphosphate pyrophosphorylase (dgtp) (EC 3.6.1.19), no gene assigned.
- Reduced thioredoxin + UDP -> DUDP + H2O + Oxidized thioredoxin in the cytosol. Ribonucleoside-diphosphate reductase (UDP) (EC 1.17.4.1), encoded by WP_025725603.1 or (WP_025725527.1 and WP_035357607.1 and WP_051457544.1).
- ATP + Reduced thioredoxin -> DATP + H2O + Oxidized thioredoxin in the cytosol. Ribonucleoside triphosphate reductase  ATP (EC 1.17.4.2), encoded by WP_025725525.1 or WP_035357035.1.
- GTP + Reduced thioredoxin -> DGTP + H2O + Oxidized thioredoxin in the cytosol. Ribonucleoside triphosphate reductase  GTP (EC 1.17.4.2), encoded by WP_025725525.1 or WP_035357035.1.
- CTP + Reduced thioredoxin -> DCTP + H2O + Oxidized thioredoxin in the cytosol. Ribonucleoside triphosphate reductase  CTP (EC 1.17.4.2), encoded by WP_025725525.1 or WP_035357035.1.
- ATP + Thymidine -> ADP + DTMP + H+ in the cytosol. Thymidine kinase (ATP:thymidine) (EC 2.7.1.21), encoded by WP_025725054.1.